One subsystem of KBase model GCF_000473305.1, a genome-scale metabolic model of Bacteroidales bacterium CF: 10 reactions.
The model file names no subsystems; reactions are grouped by the subsystem or pathway that their identifiers have in BiGG, VMH, KEGG or MetaCyc, so a group may be only a fragment of its pathway.

- ATP + heptosyl-heptosyl-kdo2-lipidA -> ADP + 4 H+ + phospho-heptosyl-heptosyl-kdo2-lipidA in the cytosol. LPS heptose kinase I (LPS core synthesis), no gene assigned.
- ADP-L-glycero-D-manno-heptose + phospho-heptosyl-heptosyl-kdo2-lipidA -> ADP + heptosyl-phospho-heptosyl-heptosyl-kdo2-lipidA in the cytosol. heptosyltransferase III (LPS core synthesis), no gene assigned.
- ATP + heptosyl-phospho-heptosyl-heptosyl-kdo2-lipidA -> ADP + H+ + phospho-heptosyl-phospho-heptosyl-heptosyl-kdo2-lipidA in the cytosol. LPS heptose kinase II (LPS core synthesis), no gene assigned.
- CMP-KDO + phospho-heptosyl-phospho-heptosyl-heptosyl-kdo2-lipidA -> CMP + H+ + kdo-phospho-heptosyl-phospho-heptosyl-heptosyl-kdo2-lipidA in the cytosol. 3-deoxy-D-manno-octulosonic acid transferase III (LPS core biosynthesis), no gene assigned.
- 4 H+ + dTDP-rhamnose + kdo-phospho-heptosyl-phospho-heptosyl-heptosyl-kdo2-lipidA -> dTDP + inner core oligosaccharide lipid A in the cytosol. rhamnosyltransferase I (LPS core biosynthesis), no gene assigned.
- UDP-glucose + inner core oligosaccharide lipid A -> UDP + 4 H+ + glucosyl-inner core oligosaccharide lipid A in the cytosol. glucosyltransferase I (LPS core synthesis), no gene assigned.
- UDP-glucose + glucosyl-inner core oligosaccharide lipid A -> UDP + galactosyl-glucosyl-inner core oligosaccharide lipid A in the cytosol. galactosyltransferase I (LPS core synthesis), no gene assigned.
- UDP-glucose + galactosyl-glucosyl-inner core oligosaccharide lipid A -> UDP + glucosyl-galactosyl-glucosyl-inner core oligosaccharide lipid A in the cytosol. glucosyltransferase II (LPS core synthesis), no gene assigned.
- UDP-glucose + glucosyl-galactosyl-glucosyl-inner core oligosaccharide lipid A -> UDP + glucosyl-glucosyl-galactosyl-glucosyl-inner core oligosaccharide lipid A in the cytosol. glucosyltransferase III (LPS core synthesis), no gene assigned.
- ADP-L-glycero-D-manno-heptose + glucosyl-glucosyl-galactosyl-glucosyl-inner core oligosaccharide lipid A -> ADP + core oligosaccharide lipid A in the cytosol. heptosyltransferase IV (LPS core synthesis), no gene assigned.

Subsystem: Lipopolysaccharide Biosynthesis / Recycling